Clusters of the STRING functional association network
Organism: Kosakonia cowanii
Each line gives the genes, then the name.

queG (Epoxyqueuosine reductase); uspG (Universal stress protein UspG); APZ05712.1 (Nucleoside diphosphate kinase regulator); uspE (Universal stress protein UspE); APZ06386.1 (Transcriptional regulator FNR); APZ06387.1 (methylated-DNA--protein-cysteine methyltransferase) -> Mixed, incl. Universal stress protein family, and DNA dealkylation
pcnB (Polynucleotide adenylyltransferase); orn (Oligoribonuclease); ubiA (4-hydroxybenzoate octaprenyltransferase); ubiC (Chorismate lyase); pgeF (Hypothetical protein); APZ04663.1 (FAD-dependent 2-octaprenylphenol hydroxylase); APZ04664.1 (2-octaprenyl-6-methoxyphenyl hydroxylase); APZ04665.1 (Xaa-Pro aminopeptidase); APZ04666.1 (Hypothetical protein); APZ04668.1 (5-formyltetrahydrofolate cyclo-ligase); APZ04695.1 (YggS family pyridoxal phosphate enzyme); APZ04696.1 (Hypothetical protein); APZ04697.1 (YggU family protein); hemW (YggW family oxidoreductase); APZ04790.1 (Hypothetical protein); glnE (Bifunctional glutamine synthetase adenylyltransferase/deadenyltransfer); APZ04793.1 (CYTH domain-containing protein); APZ04794.1 (Hypothetical protein); cca (2',3'-cyclic phosphodiesterase); APZ04912.1 (Stringent starvation protein B); sspA (Stringent starvation protein A); APZ05253.1 (Hypothetical protein); glpG (Rhomboid family intramembrane serine protease GlpG); APZ05256.1 (DeoR/GlpR family transcriptional regulator); APZ05377.1 (SAM-dependent methyltransferase); crcB (Fluoride ion transporter CrcB); APZ05722.1 (Hydrolase); tatE (Sec-independent protein translocase TatE); ubiF (2-octaprenyl-3-methyl-6-methoxy-1,4-benzoquinol hydroxylase); APZ06913.1 (23S rRNA (guanine(745)-N(1))-methyltransferase); APZ07006.1 (Hypothetical protein); APZ07007.1 (Dihydroneopterin triphosphate diphosphatase); APZ07009.1 (Hydrolase); APZ07010.1 (Hypothetical protein); APZ07011.1 (Hypothetical protein); cmoA (carboxy-S-adenosyl-L-methionine synthase CmoA); cmoB (tRNA 5-methoxyuridine(34)/uridine 5-oxyacetic acid(34) synthase CmoB); ubiG (Bifunctional 3-demethylubiquinol 3-O-methyltransferase/2-polyprenyl-6-); ubiX (3-octaprenyl-4-hydroxybenzoate carboxy-lyase); APZ07519.1 (Arsenate reductase); dapE (Succinyl-diaminopimelate desuccinylase) -> Mixed, incl. Ubiquinone metabolic process, and Adenylyltransferase activity
ubiA (4-hydroxybenzoate octaprenyltransferase); ubiC (Chorismate lyase); APZ04663.1 (FAD-dependent 2-octaprenylphenol hydroxylase); APZ04664.1 (2-octaprenyl-6-methoxyphenyl hydroxylase); APZ04665.1 (Xaa-Pro aminopeptidase); APZ04666.1 (Hypothetical protein); APZ04790.1 (Hypothetical protein); APZ05377.1 (SAM-dependent methyltransferase); ubiF (2-octaprenyl-3-methyl-6-methoxy-1,4-benzoquinol hydroxylase); APZ06913.1 (23S rRNA (guanine(745)-N(1))-methyltransferase); APZ07006.1 (Hypothetical protein); APZ07007.1 (Dihydroneopterin triphosphate diphosphatase); APZ07009.1 (Hydrolase); APZ07010.1 (Hypothetical protein); APZ07011.1 (Hypothetical protein); cmoA (carboxy-S-adenosyl-L-methionine synthase CmoA); cmoB (tRNA 5-methoxyuridine(34)/uridine 5-oxyacetic acid(34) synthase CmoB); ubiG (Bifunctional 3-demethylubiquinol 3-O-methyltransferase/2-polyprenyl-6-); ubiX (3-octaprenyl-4-hydroxybenzoate carboxy-lyase); APZ07519.1 (Arsenate reductase); dapE (Succinyl-diaminopimelate desuccinylase) -> Mixed, incl. Ubiquinone metabolic process, and tRNA wobble uridine modification
ubiA (4-hydroxybenzoate octaprenyltransferase); ubiC (Chorismate lyase); APZ04663.1 (FAD-dependent 2-octaprenylphenol hydroxylase); APZ04664.1 (2-octaprenyl-6-methoxyphenyl hydroxylase); APZ04665.1 (Xaa-Pro aminopeptidase); APZ04666.1 (Hypothetical protein); APZ04790.1 (Hypothetical protein); APZ05377.1 (SAM-dependent methyltransferase); ubiF (2-octaprenyl-3-methyl-6-methoxy-1,4-benzoquinol hydroxylase); ubiG (Bifunctional 3-demethylubiquinol 3-O-methyltransferase/2-polyprenyl-6-); ubiX (3-octaprenyl-4-hydroxybenzoate carboxy-lyase) -> Ubiquinone metabolic process, and Dipeptidase activity
APZ04663.1 (FAD-dependent 2-octaprenylphenol hydroxylase); APZ04664.1 (2-octaprenyl-6-methoxyphenyl hydroxylase); APZ04790.1 (Hypothetical protein); APZ05377.1 (SAM-dependent methyltransferase); ubiF (2-octaprenyl-3-methyl-6-methoxy-1,4-benzoquinol hydroxylase); ubiG (Bifunctional 3-demethylubiquinol 3-O-methyltransferase/2-polyprenyl-6-) -> Oxidoreductase activity, acting on paired donors, with incorporation or reduction of molecular oxygen, NAD(P)H as one donor, and incorporation of one atom of oxygen, and Ubiquinone biosynthesis
APZ07009.1 (Hydrolase); APZ07010.1 (Hypothetical protein); APZ07011.1 (Hypothetical protein); cmoA (carboxy-S-adenosyl-L-methionine synthase CmoA); cmoB (tRNA 5-methoxyuridine(34)/uridine 5-oxyacetic acid(34) synthase CmoB) -> tRNA wobble uridine modification, and Uracil catabolic process
pcnB (Polynucleotide adenylyltransferase); orn (Oligoribonuclease); pgeF (Hypothetical protein); APZ04668.1 (5-formyltetrahydrofolate cyclo-ligase); APZ04695.1 (YggS family pyridoxal phosphate enzyme); APZ04696.1 (Hypothetical protein); APZ04697.1 (YggU family protein); hemW (YggW family oxidoreductase); glnE (Bifunctional glutamine synthetase adenylyltransferase/deadenyltransfer); APZ04793.1 (CYTH domain-containing protein); APZ04794.1 (Hypothetical protein); cca (2',3'-cyclic phosphodiesterase); APZ04912.1 (Stringent starvation protein B); sspA (Stringent starvation protein A); APZ05253.1 (Hypothetical protein); glpG (Rhomboid family intramembrane serine protease GlpG); APZ05256.1 (DeoR/GlpR family transcriptional regulator); crcB (Fluoride ion transporter CrcB); APZ05722.1 (Hydrolase); tatE (Sec-independent protein translocase TatE) -> Mixed, incl. Poly A polymerase head domain, and Regulation of small molecule metabolic process
pcnB (Polynucleotide adenylyltransferase); orn (Oligoribonuclease); pgeF (Hypothetical protein); APZ04695.1 (YggS family pyridoxal phosphate enzyme); APZ04696.1 (Hypothetical protein); APZ04697.1 (YggU family protein); hemW (YggW family oxidoreductase); glnE (Bifunctional glutamine synthetase adenylyltransferase/deadenyltransfer); APZ04793.1 (CYTH domain-containing protein); APZ04794.1 (Hypothetical protein); cca (2',3'-cyclic phosphodiesterase); APZ04912.1 (Stringent starvation protein B); sspA (Stringent starvation protein A) -> Mixed, incl. Poly A polymerase head domain, and Regulation of small molecule metabolic process
rpmE (50S ribosomal protein L31); rpsT (30S ribosomal protein S20); efp (Elongation factor P); rpsU (30S ribosomal protein S21); rpmH (50S ribosomal protein L34) -> Mixed, incl. Ribosomal protein L31, and Elongation factor
pcnB (Polynucleotide adenylyltransferase); orn (Oligoribonuclease); glnE (Bifunctional glutamine synthetase adenylyltransferase/deadenyltransfer); APZ04793.1 (CYTH domain-containing protein); APZ04794.1 (Hypothetical protein); cca (2',3'-cyclic phosphodiesterase); APZ04912.1 (Stringent starvation protein B); sspA (Stringent starvation protein A) -> Mixed, incl. Poly A polymerase head domain, and GlnD PII-uridylyltransferase
pgeF (Hypothetical protein); APZ04695.1 (YggS family pyridoxal phosphate enzyme); APZ04696.1 (Hypothetical protein); APZ04697.1 (YggU family protein); hemW (YggW family oxidoreductase) -> Mixed, incl. Regulation of pH, and HemN C-terminal domain
APZ04668.1 (5-formyltetrahydrofolate cyclo-ligase); APZ05253.1 (Hypothetical protein); glpG (Rhomboid family intramembrane serine protease GlpG); APZ05256.1 (DeoR/GlpR family transcriptional regulator); tatE (Sec-independent protein translocase TatE) -> Mixed, incl. Cyclo-ligase activity, and DeoR C terminal sensor domain
der (Ribosome biogenesis GTPase Der); ung (uracil-DNA glycosylase); sfsA (Sugar fermentation stimulation protein SfsA); mutT (8-oxo-dGTP diphosphatase); rluF (Catalyzes the synthesis of pseudouridine from U-2604 in the 23S riboso); APZ07593.1 (A/G-specific adenine glycosylase); mug (Double-stranded uracil-DNA glycosylase); cmk (Cytidylate kinase); rlmL (23S rRNA (guanine(2445)-N(2))/(guanine(2069)-N(7))- methyltransferase); APZ06006.1 (ABC transporter ATPase); pqiA (Paraquat-inducible protein A); APZ06008.1 (Paraquat-inducible protein B); pqiC (Hypothetical protein); nudJ (NUDIX hydrolase); rluE (23S rRNA pseudouridine(2457) synthase); APZ07661.1 (Hypothetical protein); APZ06264.1 (Hypothetical protein); APZ06265.1 (NTP pyrophosphohydrolase); APZ06266.1 (Exodeoxyribonuclease III); rluB (23S rRNA pseudouridylate synthase B); BWI95_18675 (RNA chaperone ProQ); APZ06923.1 (Hypothetical protein); APZ06924.1 (MCE family protein); APZ06926.1 (Hypothetical protein); APZ06927.1 (Hypothetical protein); nfo (Deoxyribonuclease IV); APZ07300.1 (Bcr/CflA family drug resistance efflux transporter); rsuA (16S rRNA pseudouridine(516) synthase) -> Mixed, incl. Base excision repair, and rRNA pseudouridine synthase activity
der (Ribosome biogenesis GTPase Der); ung (uracil-DNA glycosylase); sfsA (Sugar fermentation stimulation protein SfsA); mutT (8-oxo-dGTP diphosphatase); rluF (Catalyzes the synthesis of pseudouridine from U-2604 in the 23S riboso); APZ07593.1 (A/G-specific adenine glycosylase); mug (Double-stranded uracil-DNA glycosylase); cmk (Cytidylate kinase); nudJ (NUDIX hydrolase); rluE (23S rRNA pseudouridine(2457) synthase); APZ07661.1 (Hypothetical protein); APZ06264.1 (Hypothetical protein); APZ06265.1 (NTP pyrophosphohydrolase); APZ06266.1 (Exodeoxyribonuclease III); rluB (23S rRNA pseudouridylate synthase B); nfo (Deoxyribonuclease IV); APZ07300.1 (Bcr/CflA family drug resistance efflux transporter); rsuA (16S rRNA pseudouridine(516) synthase) -> Mixed, incl. rRNA pseudouridine synthase activity, and Base excision repair
ung (uracil-DNA glycosylase); sfsA (Sugar fermentation stimulation protein SfsA); APZ07593.1 (A/G-specific adenine glycosylase); mug (Double-stranded uracil-DNA glycosylase); APZ06266.1 (Exodeoxyribonuclease III); nfo (Deoxyribonuclease IV) -> Base excision repair
der (Ribosome biogenesis GTPase Der); rluF (Catalyzes the synthesis of pseudouridine from U-2604 in the 23S riboso); cmk (Cytidylate kinase); rluB (23S rRNA pseudouridylate synthase B); APZ07300.1 (Bcr/CflA family drug resistance efflux transporter); rsuA (16S rRNA pseudouridine(516) synthase) -> rRNA pseudouridine synthesis, and Ferrous iron transport protein B
rlmL (23S rRNA (guanine(2445)-N(2))/(guanine(2069)-N(7))- methyltransferase); APZ06006.1 (ABC transporter ATPase); pqiA (Paraquat-inducible protein A); APZ06008.1 (Paraquat-inducible protein B); pqiC (Hypothetical protein); BWI95_18675 (RNA chaperone ProQ); APZ06923.1 (Hypothetical protein); APZ06924.1 (MCE family protein); APZ06926.1 (Hypothetical protein); APZ06927.1 (Hypothetical protein) -> Mixed, incl. Paraquat-inducible protein A, and MlaD protein
rlmL (23S rRNA (guanine(2445)-N(2))/(guanine(2069)-N(7))- methyltransferase); APZ06006.1 (ABC transporter ATPase); pqiA (Paraquat-inducible protein A); APZ06008.1 (Paraquat-inducible protein B); pqiC (Hypothetical protein) -> Mixed, incl. Paraquat-inducible protein A, and rRNA (guanine-N7)-methylation
BWI95_18675 (RNA chaperone ProQ); APZ06923.1 (Hypothetical protein); APZ06924.1 (MCE family protein); APZ06926.1 (Hypothetical protein); APZ06927.1 (Hypothetical protein) -> Mixed, incl. Paraquat-inducible protein A, and MlaD protein
yfhb (HAD family hydrolase); pssA (Catalyzes de novo synthesis of phosphatidylserine from CDP-diacylglyce); APZ03755.1 (Aquaporin); glpK (Glycerol kinase); APZ03803.1 (Hypothetical protein); APZ03804.1 (Acyltransferase); APZ03983.1 (Phosphoserine phosphatase SerB); APZ04088.1 (Dihydroxyacetone kinase); APZ04089.1 (Hypothetical protein); APZ04092.1 (Ubiquinol oxidase subunit II); psd (Phosphatidylserine decarboxylase); APZ04254.1 (Hypothetical protein); actP (Cation/acetate symporter ActP); APZ04293.1 (Diacylglycerol kinase); plsB (Glycerol-3-phosphate 1-O-acyltransferase); APZ04725.1 (Hypothetical protein); APZ04726.1 (Hypothetical protein); APZ04727.1 (Hypothetical protein); APZ04728.1 (Hypothetical protein); APZ04729.1 (Hypothetical protein); APZ04730.1 (Hypothetical protein); APZ04731.1 (Hypothetical protein); APZ04732.1 (MFS transporter); APZ04763.1 (1-acyl-sn-glycerol-3-phosphate acyltransferase); uppP (Undecaprenyl-diphosphatase); plsY (Glycerol-3-phosphate acyltransferase); gpsA (Glycerol-3-phosphate dehydrogenase); APZ05242.1 (Glycerophosphodiester phosphodiesterase); APZ05252.1 (Glycerol-3-phosphate dehydrogenase); APZ05385.1 (L-serine ammonia-lyase); APZ05386.1 (HAAAP family serine/threonine permease); APZ05533.1 (Phosphatidylglycerophosphatase A); melB (Melibiose:sodium transporter MelB); APZ05841.1 (Hypothetical protein); clsB (Cardiolipin synthase B); APZ05843.1 (EEP domain-containing protein); APZ05844.1 (Hypothetical protein); APZ05917.1 (Undecaprenyl-diphosphatase); cspD (Cold shock domain protein CspD); APZ05954.1 (Hypothetical protein); APZ05955.1 (Hypothetical protein); APZ06076.1 (Hypothetical protein); APZ06690.1 (Derived by automated computational analysis using gene prediction meth); cls (Cardiolipin synthase A); fadD (long-chain-fatty-acid--CoA ligase); APZ06905.1 (L-serine ammonia-lyase); pgsA (CDP-diacylglycerol--glycerol-3-phosphate 3-phosphatidyltransferase); APZ07325.1 (Glycerophosphodiester phosphodiesterase); APZ07326.1 (MFS transporter); APZ07327.1 (Sn-glycerol-3-phosphate dehydrogenase subunit A); glpB (Anaerobic glycerol-3-phosphate dehydrogenase subunit B); glpC (Sn-glycerol-3-phosphate dehydrogenase subunit C) -> Mixed, incl. Glycerophospholipid metabolism, and Gluconeogenesis
yfhb (HAD family hydrolase); pssA (Catalyzes de novo synthesis of phosphatidylserine from CDP-diacylglyce); APZ03983.1 (Phosphoserine phosphatase SerB); psd (Phosphatidylserine decarboxylase); APZ04725.1 (Hypothetical protein); APZ04726.1 (Hypothetical protein); APZ04727.1 (Hypothetical protein); APZ04728.1 (Hypothetical protein); APZ04729.1 (Hypothetical protein); APZ04730.1 (Hypothetical protein); APZ04731.1 (Hypothetical protein); APZ04732.1 (MFS transporter); uppP (Undecaprenyl-diphosphatase); APZ05385.1 (L-serine ammonia-lyase); APZ05386.1 (HAAAP family serine/threonine permease); APZ05533.1 (Phosphatidylglycerophosphatase A); melB (Melibiose:sodium transporter MelB); APZ05841.1 (Hypothetical protein); clsB (Cardiolipin synthase B); APZ05843.1 (EEP domain-containing protein); APZ05844.1 (Hypothetical protein); APZ05917.1 (Undecaprenyl-diphosphatase); APZ06076.1 (Hypothetical protein); APZ06690.1 (Derived by automated computational analysis using gene prediction meth); cls (Cardiolipin synthase A); APZ06905.1 (L-serine ammonia-lyase); pgsA (CDP-diacylglycerol--glycerol-3-phosphate 3-phosphatidyltransferase) -> Mixed, incl. Phosphatidylglycerol metabolic process, and Gluconeogenesis
pssA (Catalyzes de novo synthesis of phosphatidylserine from CDP-diacylglyce); APZ03983.1 (Phosphoserine phosphatase SerB); psd (Phosphatidylserine decarboxylase); APZ04725.1 (Hypothetical protein); APZ04726.1 (Hypothetical protein); APZ04727.1 (Hypothetical protein); APZ04728.1 (Hypothetical protein); APZ04729.1 (Hypothetical protein); APZ04730.1 (Hypothetical protein); APZ04731.1 (Hypothetical protein); APZ04732.1 (MFS transporter); APZ05385.1 (L-serine ammonia-lyase); APZ05386.1 (HAAAP family serine/threonine permease); melB (Melibiose:sodium transporter MelB); APZ06905.1 (L-serine ammonia-lyase) -> Mixed, incl. Gluconeogenesis, and CDP-alcohol phosphatidyltransferase activity
APZ04727.1 (Hypothetical protein); APZ04728.1 (Hypothetical protein); APZ04729.1 (Hypothetical protein); APZ04730.1 (Hypothetical protein); APZ04731.1 (Hypothetical protein) -> Mixed, incl. Pyruvate, water dikinase activity, and 4-hydroxybenzoate decaprenyltransferase activity
pssA (Catalyzes de novo synthesis of phosphatidylserine from CDP-diacylglyce); APZ03983.1 (Phosphoserine phosphatase SerB); psd (Phosphatidylserine decarboxylase); APZ04726.1 (Hypothetical protein); APZ05385.1 (L-serine ammonia-lyase); APZ06905.1 (L-serine ammonia-lyase) -> Serine dehydratase beta chain, and CDP-alcohol phosphatidyltransferase activity
rplJ (50S ribosomal protein L10); map (Methionine aminopeptidase); rplM (50S ribosomal protein L13); fusA (Elongation factor G); rplC (50S ribosomal protein L3); rplD (50S ribosomal protein L4); rplW (50S ribosomal protein L23); rpsS (30S ribosomal protein S19); rplV (50S ribosomal protein L22); rpmC (50S ribosomal protein L29); rplX (50S ribosomal protein L24); rplE (50S ribosomal protein L5); rplF (50S ribosomal protein L6); rplR (50S ribosomal protein L18); rpmD (50S ribosomal protein L30); rplO (50S ribosomal protein L15); infA (Translation initiation factor IF-1); APZ06513.1 (Hypothetical protein) -> rRNA-binding, and Metallopeptidase family M24
yfhb (HAD family hydrolase); uppP (Undecaprenyl-diphosphatase); APZ05533.1 (Phosphatidylglycerophosphatase A); APZ05841.1 (Hypothetical protein); clsB (Cardiolipin synthase B); APZ05843.1 (EEP domain-containing protein); APZ05844.1 (Hypothetical protein); APZ05917.1 (Undecaprenyl-diphosphatase); APZ06076.1 (Hypothetical protein); APZ06690.1 (Derived by automated computational analysis using gene prediction meth); cls (Cardiolipin synthase A); pgsA (CDP-diacylglycerol--glycerol-3-phosphate 3-phosphatidyltransferase) -> Phosphatidylglycerol metabolic process, and Undecaprenyl-diphosphatase activity
yfhb (HAD family hydrolase); APZ05533.1 (Phosphatidylglycerophosphatase A); clsB (Cardiolipin synthase B); APZ06076.1 (Hypothetical protein); APZ06690.1 (Derived by automated computational analysis using gene prediction meth); cls (Cardiolipin synthase A); pgsA (CDP-diacylglycerol--glycerol-3-phosphate 3-phosphatidyltransferase) -> Phosphatidylglycerol metabolic process
rplJ (50S ribosomal protein L10); rplM (50S ribosomal protein L13); rplC (50S ribosomal protein L3); rplW (50S ribosomal protein L23); rplV (50S ribosomal protein L22); rpmC (50S ribosomal protein L29); rplX (50S ribosomal protein L24); rplE (50S ribosomal protein L5); rplF (50S ribosomal protein L6); rplR (50S ribosomal protein L18); rpmD (50S ribosomal protein L30); rplO (50S ribosomal protein L15); APZ06513.1 (Hypothetical protein) -> Large ribosomal subunit, and rRNA-binding
APZ03755.1 (Aquaporin); glpK (Glycerol kinase); APZ03803.1 (Hypothetical protein); APZ03804.1 (Acyltransferase); APZ04088.1 (Dihydroxyacetone kinase); APZ04089.1 (Hypothetical protein); APZ04092.1 (Ubiquinol oxidase subunit II); APZ04254.1 (Hypothetical protein); actP (Cation/acetate symporter ActP); APZ04293.1 (Diacylglycerol kinase); plsB (Glycerol-3-phosphate 1-O-acyltransferase); APZ04763.1 (1-acyl-sn-glycerol-3-phosphate acyltransferase); plsY (Glycerol-3-phosphate acyltransferase); gpsA (Glycerol-3-phosphate dehydrogenase); APZ05242.1 (Glycerophosphodiester phosphodiesterase); APZ05252.1 (Glycerol-3-phosphate dehydrogenase); cspD (Cold shock domain protein CspD); APZ05954.1 (Hypothetical protein); APZ05955.1 (Hypothetical protein); fadD (long-chain-fatty-acid--CoA ligase); APZ07325.1 (Glycerophosphodiester phosphodiesterase); APZ07326.1 (MFS transporter); APZ07327.1 (Sn-glycerol-3-phosphate dehydrogenase subunit A); glpB (Anaerobic glycerol-3-phosphate dehydrogenase subunit B); glpC (Sn-glycerol-3-phosphate dehydrogenase subunit C) -> Mixed, incl. Glycerophospholipid metabolism, and Glycerolipid metabolism
APZ03755.1 (Aquaporin); glpK (Glycerol kinase); APZ03803.1 (Hypothetical protein); APZ03804.1 (Acyltransferase); APZ04088.1 (Dihydroxyacetone kinase); APZ04089.1 (Hypothetical protein); APZ04092.1 (Ubiquinol oxidase subunit II); plsB (Glycerol-3-phosphate 1-O-acyltransferase); APZ04763.1 (1-acyl-sn-glycerol-3-phosphate acyltransferase); plsY (Glycerol-3-phosphate acyltransferase); gpsA (Glycerol-3-phosphate dehydrogenase); APZ05242.1 (Glycerophosphodiester phosphodiesterase); APZ05252.1 (Glycerol-3-phosphate dehydrogenase); APZ07325.1 (Glycerophosphodiester phosphodiesterase); APZ07326.1 (MFS transporter); APZ07327.1 (Sn-glycerol-3-phosphate dehydrogenase subunit A); glpB (Anaerobic glycerol-3-phosphate dehydrogenase subunit B); glpC (Sn-glycerol-3-phosphate dehydrogenase subunit C) -> Glycerophospholipid metabolism, and Glycerol metabolic process
APZ03755.1 (Aquaporin); glpK (Glycerol kinase); plsB (Glycerol-3-phosphate 1-O-acyltransferase); APZ04763.1 (1-acyl-sn-glycerol-3-phosphate acyltransferase); plsY (Glycerol-3-phosphate acyltransferase); gpsA (Glycerol-3-phosphate dehydrogenase); APZ05242.1 (Glycerophosphodiester phosphodiesterase); APZ05252.1 (Glycerol-3-phosphate dehydrogenase); APZ07325.1 (Glycerophosphodiester phosphodiesterase); APZ07326.1 (MFS transporter); APZ07327.1 (Sn-glycerol-3-phosphate dehydrogenase subunit A); glpB (Anaerobic glycerol-3-phosphate dehydrogenase subunit B); glpC (Sn-glycerol-3-phosphate dehydrogenase subunit C) -> Mixed, incl. Alditol phosphate metabolic process, and Glycerophosphoryl diester phosphodiesterase family
APZ07325.1 (Glycerophosphodiester phosphodiesterase); APZ07326.1 (MFS transporter); APZ07327.1 (Sn-glycerol-3-phosphate dehydrogenase subunit A); glpB (Anaerobic glycerol-3-phosphate dehydrogenase subunit B); glpC (Sn-glycerol-3-phosphate dehydrogenase subunit C) -> glycerol-3-phosphate dehydrogenase (quinone) activity, and 4Fe-4S dicluster domain
rplM (50S ribosomal protein L13); rplC (50S ribosomal protein L3); rplV (50S ribosomal protein L22); rplE (50S ribosomal protein L5); rplR (50S ribosomal protein L18); rpmD (50S ribosomal protein L30); rplO (50S ribosomal protein L15) -> Mixed, incl. Large ribosomal subunit, and Methylation
APZ04293.1 (Diacylglycerol kinase); cspD (Cold shock domain protein CspD); APZ05954.1 (Hypothetical protein); APZ05955.1 (Hypothetical protein); fadD (long-chain-fatty-acid--CoA ligase) -> Glycerolipid metabolism, and Fatty acid ligase activity
APZ04135.1 (Hypothetical protein); APZ04656.1 (Hemolysin III family protein); lnt (Apolipoprotein N-acyltransferase); corC (Magnesium/cobalt efflux protein); ybeY (rRNA maturation RNase YbeY); APZ05746.1 (Nucleoside triphosphate hydrolase); APZ06096.1 (Glutaredoxin 2); mdtH (MFS transporter); APZ06098.1 (Ribosomal protein S5 alanine N-acetyltransferase); APZ06099.1 (DUF480 domain-containing protein); APZ06100.1 (Virulence factor MviM); murJ (Murein biosynthesis integral membrane protein MurJ); APZ06907.1 (Hypothetical protein); APZ07199.1 (Hypothetical protein); APZ07200.1 (GDP-mannose pyrophosphatase) -> Mixed, incl. Transporter associated domain, and NAD+ synthase activity
lnt (Apolipoprotein N-acyltransferase); corC (Magnesium/cobalt efflux protein); ybeY (rRNA maturation RNase YbeY); APZ05746.1 (Nucleoside triphosphate hydrolase); APZ06907.1 (Hypothetical protein) -> Transporter associated domain, and Lipoprotein metabolic process
APZ06096.1 (Glutaredoxin 2); mdtH (MFS transporter); APZ06098.1 (Ribosomal protein S5 alanine N-acetyltransferase); APZ06099.1 (DUF480 domain-containing protein); APZ06100.1 (Virulence factor MviM); murJ (Murein biosynthesis integral membrane protein MurJ) -> Mixed, incl. NAD+ synthase activity, and Peptidyl-serine acetylation
APZ03671.1 (Ferredoxin); APZ03794.1 (Lipase); APZ04071.1 (Hypothetical protein); APZ04247.1 (Spermidine/putrescine ABC transporter substrate-binding protein); APZ04248.1 (Formate dehydrogenase subunit alpha); hypF (Carbamoyltransferase HypF); APZ04494.1 (Formate dehydrogenase subunit alpha); hydN (Formate dehydrogenase); hycI (Hydrogenase maturation peptidase HycI); hycH (Required for the maturation of the formate hydrogenlyase complex); nuoB (Formate hydrogenlyase); APZ04512.1 (Electron transfer protein for hydrogenase-3); hycE (Hydrogenase 3 large subunit); hycD (Hydrogenase 3 membrane subunit); APZ04515.1 (Formate hydrogenlyase); hycA (Transcriptional regulator); hypA (Hydrogenase maturation nickel metallochaperone HypA); hypB (Hydrogenase accessory protein HypB); APZ04519.1 (Hydrogenase assembly chaperone); hypD (Hydrogenase formation protein HypD); hypE (Hydrogenase expression/formation protein HypE); flhA (Transcriptional regulator FhlA); APZ04572.1 (Pitrilysin); APZ04855.1 (Hypothetical protein); APZ05167.1 (Peptidase M16); APZ05393.1 (Flavodoxin); APZ05943.1 (NAD(P)-dependent oxidoreductase); APZ05947.1 (NADH oxidoreductase); APZ06004.1 (Hypothetical protein); APZ06141.1 (FAD-dependent oxidoreductase); APZ06175.1 (Esterase); APZ06587.1 (Alpha/beta hydrolase); nuoN (NADH-quinone oxidoreductase subunit N); APZ07342.1 (NADH-quinone oxidoreductase subunit M); APZ07343.1 (NADH-quinone oxidoreductase subunit L); nuoK (NADH-quinone oxidoreductase subunit K); APZ07345.1 (NADH:ubiquinone oxidoreductase subunit J); nuoI (NADH-quinone oxidoreductase subunit I); nuoH (NADH-quinone oxidoreductase subunit H); nuoG (NADH-quinone oxidoreductase subunit G); nuoF (NADH-quinone oxidoreductase subunit F); nuoE (NADH-quinone oxidoreductase subunit E); nuoC (NADH-quinone oxidoreductase subunit C/D); nuoB-2 (NADH dehydrogenase); nuoA (NADH-quinone oxidoreductase subunit A); APZ07441.1 (Hypothetical protein); APZ07446.1 (NmrA family transcriptional regulator); APZ07517.1 (Oxidoreductase FeS-binding subunit) -> Mixed, incl. NADH dehydrogenase activity, and Plasma membrane respiratory chain complex I
